Organism: Eragrostis curvula
Source: MapMan bin assignment (PLAZA 5.0)

Genes assigned to this bin (1):
- EJB05_08037

MapMan bin: Cell cycle organisation > cell cycle control > cyclin-dependent regulation > cyclin-dependent protein kinase complex > scaffolding component CKS
Identifier: 13.1.1.2.8
Parent bin: Cell cycle organisation > cell cycle control > cyclin-dependent regulation > cyclin-dependent protein kinase complex
